Organism: Romboutsia maritimum. Proteins placed by automatic annotation (unreviewed entries).

Member: glycerol-3-phosphate dehydrogenase [NAD(P)(+)] (EC 1.1.1.94); glycerol-3-phosphate dehydrogenase (NAD(+)) (EC 1.1.1.8). Genes: gpsA (CHF27_001595, A0A371IWR2)
  sn-glycerol 3-phosphate + NAD(+) = dihydroxyacetone phosphate + NADH + H(+) [RHEA:11092]
  sn-glycerol 3-phosphate + NADP(+) = dihydroxyacetone phosphate + NADPH + H(+) [RHEA:11096]

Pathway: glycerophospholipid metabolism (membrane lipid metabolism) in Romboutsia maritimum.
